Organism: Paenarthrobacter aurescens TC1 ATCC BAA-1386, genome GCF_000014925.1 (Actinomycetota); 20 of 21 orthologous groups of one pathway present.

- RpsA, Ribosomal protein S1 (COG0539): AAUR_RS10315 (WP_011774756.1, 491 aa)
- RpsB, Ribosomal protein S2 (COG0052): AAUR_RS07515 (WP_011774379.1, 289 aa)
- RpsC, Ribosomal protein S3 (COG0092): AAUR_RS14670 (WP_011775589.1, 273 aa)
- RpsD, Ribosomal protein S4 or related protein (COG0522): AAUR_RS11390 (WP_011774968.1, 206 aa)
- RpsE, Ribosomal protein S5 (COG0098): AAUR_RS14620 (WP_011775581.1, 223 aa)
- RpsF, Ribosomal protein S6 (COG0360): AAUR_RS20780 (WP_011776755.1, 101 aa)
- RpsG, Ribosomal protein S7 (COG0049): AAUR_RS14730 (WP_003803829.1, 156 aa)
- RpsH, Ribosomal protein S8 (COG0096): AAUR_RS14635 (WP_011775584.1, 132 aa)
- RpsI, Ribosomal protein S9 (COG0103): AAUR_RS14480 (WP_011775553.1, 168 aa)
- RpsJ, Ribosomal protein S10 (COG0051): AAUR_RS14705 (WP_003803825.1, 102 aa)
- RpsK, Ribosomal protein S11 (COG0100): AAUR_RS14555 (WP_014922380.1, 133 aa)
- RpsL, Ribosomal protein S12 (COG0048): AAUR_RS14735 (WP_009358312.1, 124 aa)
- RpsM, Ribosomal protein S13 (COG0099): AAUR_RS14560 (WP_011775569.1, 125 aa)
- RpsN, Ribosomal protein S14 (COG0199): AAUR_RS18725 (WP_011776360.1, 101 aa)
- RpsO, Ribosomal protein S15P/S13E (COG0184): AAUR_RS07840 (WP_011774281.1, 89 aa)
- RpsP, Ribosomal protein S16 (COG0228): AAUR_RS12230 (WP_017199647.1, 139 aa)
- RpsQ, Ribosomal protein S17 (COG0186): AAUR_RS14655 (WP_011775587.1, 98 aa)
- RpsR, Ribosomal protein S18 (COG0238): AAUR_RS20770 (WP_003800144.1, 79 aa)
- RpsS, Ribosomal protein S19 (COG0185): AAUR_RS14680 (WP_011775591.1, 93 aa)
- RpsT, Ribosomal protein S20 (COG0268): AAUR_RS11175 (WP_011774926.1, 86 aa)
Not found in this genome: RpsU (COG0828)

Pathway or system: Ribosome 30S subunit.
